ALPK1 signaling pathway

Organism: Bos taurus
Source: Reactome R-BTA-9645460; GO: cytoplasmic pattern recognition receptor signaling pathway (GO:0002753)

Inferred computationally, by protein orthology, from the curated human pathway; names of forms and residue numbers follow that pathway's proteins.

Part of: Innate Immune System

References, PMID: 30111836, 25119034, 30684847, 14517279, 22002608, 15492226, 26068852, 30455202, 28222186, 28877472, 28811347, 28514661, 28715499

Steps in order:

1. ALPK1 binds ADP-heptose
Inputs: ALPK1 + ADP-heptose
Outputs: ALPK1:ADP heptose
Takes place in: cytosol
Where:
  ADP-heptose = ADP-L-glycero-D-manno-heptose
  ALPK1:ADP heptose = complex of ALPK1, ADP-heptose
References, PMID: 29483275, 30111836, 28222186, 28877472, 26068852, 28715499, 30455202
Next: step 2

2. ALPK1:ADP-heptose binds TIFA
Inputs: TIFA:TIFA + ALPK1:ADP heptose
Outputs: ALPK1:ADP-heptose:TIFA dimer
Takes place in: cytosol
Where:
  TIFA:TIFA = complex of 2 TIFA
  ALPK1:ADP-heptose:TIFA dimer = complex of TIFA:TIFA, ALPK1:ADP heptose
References, PMID: 29483275, 30111836, 28222186, 28877472, 26068852, 30455202
Next: step 3

3. ALPK1 phosphorylates TIFA
Inputs: ALPK1:ADP-heptose:TIFA dimer + 2 ATP
Outputs: 2 ADP + ALPK1:ADP-heptose:p-T9-TIFA dimer
Takes place in: cytosol
Catalyst: ALPK1:ADP-heptose:TIFA dimer, protein serine/threonine kinase activity (active unit: ALPK1) (EC 2.7.11.-)
Where:
  ALPK1:ADP-heptose:p-T9-TIFA dimer = complex of ALPK1:ADP heptose, p-T9-TIFA:p-T9-TIFA
  p-T9-TIFA:p-T9-TIFA = complex of 2 phospho-TIFA
  phospho-TIFA: with O-phospho-L-threonine at 9
References, PMID: 30111836, 28222186, 28877472, 22566686, 28811347, 28514661, 15492226, 26068852, 30455202
Next: step 4

4. TIFA oligomerization
Inputs: 3 ALPK1:ADP-heptose:p-T9-TIFA dimer
Outputs: ALPK1:ADP-heptose:p-T9-TIFA oligomer
Takes place in: cytosol
Where:
  ALPK1:ADP-heptose:p-T9-TIFA oligomer = complex of 3 ALPK1:ADP heptose, 3 p-T9-TIFA:p-T9-TIFA
References, PMID: 26389808, 30111836, 28222186, 28877472, 12716058, 28811347, 28514661, 15492226, 26068852, 30455202, 12566447
Next: step 5

5. ALPK1:ADP-heptose:TIFA oligomer recruits TRAF6
Inputs: TRAF6 + ALPK1:ADP-heptose:p-T9-TIFA oligomer
Outputs: ALPK1:ADP-heptose:p-T9-TIFA oligomer:TRAF6
Takes place in: cytosol
Where:
  ALPK1:ADP-heptose:p-T9-TIFA oligomer:TRAF6 = complex of TRAF6, ALPK1:ADP-heptose:p-T9-TIFA oligomer
References, PMID: 29483275, 30111836, 28222186, 20300203, 15492226, 30378729
Next: step 6

6. TRAF6 oligomerizes within the ALPK1:ADP-heptose:TIFA oligomer complex
Inputs: ALPK1:ADP-heptose:p-T9-TIFA oligomer:TRAF6 + 2 TRAF6
Outputs: ALPK1:ADP-heptose:p-T9-TIFA oligomer:TRAF6 oligomer
Takes place in: cytosol
Where:
  ALPK1:ADP-heptose:p-T9-TIFA oligomer:TRAF6 oligomer = complex of 3 TRAF6, ALPK1:ADP-heptose:p-T9-TIFA oligomer
References, PMID: 26389808, 30111836, 28222186, 20300203, 15492226, 28514661
Next: step 7

7. Auto ubiquitination of TRAF6 bound to ALPK1:ADP-heptose:TIFA oligomer
Inputs: 9 ubiquitin + ALPK1:ADP-heptose:p-T9-TIFA oligomer:TRAF6 oligomer
Outputs: ALPK1:ADP-heptose:p-T9-TIFA oligomer:K63-linked pUb-TRAF6 oligomer
Takes place in: cytosol
Catalyst: ALPK1:ADP-heptose:p-T9-TIFA oligomer:TRAF6 oligomer, ubiquitin-protein transferase activity (active unit: TRAF6) (EC 6.3.2.19)
Where:
  ubiquitin = any of UBB(1-76), UBA52(1-76), RPS27A(1-76), UBC(1-76)
  ALPK1:ADP-heptose:p-T9-TIFA oligomer:K63-linked pUb-TRAF6 oligomer = complex of 3 K63polyUb-TRAF6, ALPK1:ADP-heptose:p-T9-TIFA oligomer
  K63polyUb-TRAF6: with ubiquitinylated lysine at 124
References, PMID: 17135271
Next: step 8

8. Activated TRAF6 synthesizes unanchored polyubiquitin chains upon ALPK1:ADP-heptose stimulation
Inputs: ubiquitin
Outputs: K63polyUb
Takes place in: cytosol
Catalyst: ALPK1:ADP-heptose:p-T9-TIFA oligomer:K63-linked pUb-TRAF6 oligomer, ubiquitin-protein transferase activity (active unit: K63polyUb-TRAF6) (EC 6.3.2.19)
References, PMID: 19675569
Next: step 9

9. ALPK1:ADP-heptose:p-T9-TIFA oligomer:K63pUb-TRAF6 oligomer recruits MAP3K7 (TAK1)
Inputs: ALPK1:ADP-heptose:p-T9-TIFA oligomer:K63-linked pUb-TRAF6 oligomer + 2 TAK1 complex + 2 K63polyUb
Outputs: ALPK1:ADP-heptose:p-T9-TIFA:polyUb-TRAF6:TAK1:TAB1:TAB2/TAB3: free polyUb chain
Takes place in: cytosol
Where:
  TAK1 complex = complex of TAB1, MAP3K7, TAB2,TAB3
  TAB2,TAB3 = any of TAB2, TAB3
  ALPK1:ADP-heptose:p-T9-TIFA:polyUb-TRAF6:TAK1:TAB1:TAB2/TAB3: free polyUb chain = complex of ALPK1:ADP-heptose:p-T9-TIFA oligomer:K63-linked pUb-TRAF6 oligomer, 2 TAB1, 2 TAB2,TAB3, 2 MAP3K7, 2 K63polyUb
References, PMID: 15327770, 19935683, 17496917, 19675569
Next: step 10

10. Auto phosphorylation of TAK1 within the ALPK1:ADP-heptose:p-T9-TIFA:pUb-TRAF6: free K63 pUb:TAB1:TAB2/TAB3 :MAP3K7 complex
Inputs: ALPK1:ADP-heptose:p-T9-TIFA:polyUb-TRAF6:TAK1:TAB1:TAB2/TAB3: free polyUb chain + 4 ATP
Outputs: ALPK1:ADP-heptose:p-T9-TIFA:polyUb-TRAF6:p-T184,T187-TAK1:TAB1:TAB2/TAB3: free polyUb chain + 4 ADP
Takes place in: cytosol
Catalyst: ALPK1:ADP-heptose:p-T9-TIFA:polyUb-TRAF6:TAK1:TAB1:TAB2/TAB3: free polyUb chain, MAP kinase kinase kinase kinase activity (active unit: MAP3K7) (EC 2.7.11)
Where:
  ALPK1:ADP-heptose:p-T9-TIFA:polyUb-TRAF6:p-T184,T187-TAK1:TAB1:TAB2/TAB3: free polyUb chain = complex of ALPK1:ADP-heptose:p-T9-TIFA oligomer:K63-linked pUb-TRAF6 oligomer, 2 TAB1, 2 TAB2,TAB3, 2 K63polyUb, 2 p-T184,T187-MAP3K7
  p-T184,T187-MAP3K7: with O-phospho-L-threonine at 184, O-phospho-L-threonine at 187
References, PMID: 16186825, 10838074, 15327770, 14633987, 16289117, 8638164, 10702308, 16260493, 11323434

Members (11): ALPK1, MAP3K7, RPS27A, TAB1, TAB2, TAB3, TIFA, TRAF6, UBA52, UBB, UBC